Path2Models BMID000000141359: Other types of O-glycan biosynthesis
Organism: Drosophila persimilis
9 reactions and 10 genes.
The model assigns no subsystems; reactions are grouped by the KEGG pathway of their KEGG reaction, so a group may be only a fragment of its pathway. Arrows are two-way because the pipeline did not curate directions.

1. CMP-N-acetylneuraminate:beta-D-galactosyl-(1->4)-N-acetyl-D-glucosaminyl-glycoprotein alpha-(2->3)-N-acetylneuraminyltransferase, EC 2.4.99.6
   CMP-N-acetyl-beta-neuraminate + MNXM7897 <-> MNXM13321 + CMP  (intracellular)
   Genes: SiaT [Dper_GL17166]
   KEGG R09297

2. CMP-N-acetylneuraminate:beta-D-galactosyl-(1->4)-N-acetyl-beta-D-glucosamine alpha-(2->6)-N-acetylneuraminyltransferase, EC 2.4.99.1
   CMP-N-acetyl-beta-neuraminate + MNXM7897 <-> MNXM13330 + CMP  (intracellular)
   Genes: SiaT [Dper_GL17166]
   KEGG R09298

3. UDP-D-GlcNAc:O-L-fucosylpeptide 3-beta-N-acetyl-D-glucosaminyltransferase, EC 2.4.1.222
   UDP + MNXM9275 <-> UDP-N-acetyl-alpha-D-glucosamine(2-) + MNXM7901  (intracellular)
   Genes: LOC6604426 [Dper_GL14480]
   KEGG R09296

4. MNXR61099_i, EC 2.4.1.-
   UDP-D-glucose(2-) + MNXM7901 <-> MNXM13367 + UDP  (intracellular)
   Genes: LOC113565847 [Dper_GL19087]
   KEGG R09316

5. GDP-beta-L-fucose:polypeptide O-alpha-L-fucosyltransferase, EC 2.4.1.221
   GDP-beta-L-fucose(2-) + Protein serine <-> GDP(2-) + MNXM7901  (intracellular)
   Genes: LOC6591248 [Dper_GL11249] or LOC6596756 [Dper_GL14377]
   KEGG R09295

6. MNXR61094_i, EC 2.4.1.-
   UDP-N-acetyl-alpha-D-glucosamine(2-) + Protein serine <-> MNXM13377 + UDP  (intracellular)
   Genes: sxc [Dper_GL13214]
   KEGG R09304

7. MNXR61098_i, EC 2.4.1.-
   UDP + MNXM9307 <-> UDP-D-glucose(2-) + Protein serine  (intracellular)
   Genes: rumi [Dper_GL23774]
   KEGG R09315

8. MNXR48822_i, EC 2.4.1.109
   Dolichyl phosphate D-mannose + Protein serine <-> MNXM7893 + Dolichyl phosphate  (intracellular)
   Genes: rt [Dper_GL22815] or twisted [Dper_GL26758]
   KEGG R07620

9. MNXR61084_i, EC 2.4.2.-
   UDP-alpha-D-xylose + MNXM9307 <-> MNXM13349 + UDP  (intracellular)
   Genes: shams [Dper_GL21941]
   KEGG R09290

Genes: LOC113565847, SiaT, LOC6604426, LOC6591248, LOC6596756, rumi, shams, sxc, rt, twisted